Bordetella bronchiseptica D755

Carbohydrate-active enzymes of this genome, by CAZy family (locus or protein name [GenBank protein]).
Taxonomy ID: 518
Lineage: cellular organisms; Bacteria; Pseudomonadati; Pseudomonadota; Betaproteobacteria; Burkholderiales; Alcaligenaceae; Bordetella
Glycoside Hydrolases (GH) in 21 proteins; GlycosylTransferases (GT) in 39 proteins; Carbohydrate Esterases (CE) in 3 proteins; Carbohydrate-Binding Modules (CBM) in 8 proteins

GH3
  B7P00_09315 [AWP84271.1]
GH13
  B7P00_11755 [AWP84726.1]
  B7P00_11730 [AWP87248.1]
  B7P00_11760 [AWP84727.1]
GH23
  B7P00_01045 [AWP82751.1]
  B7P00_06850 [AWP83823.1]
GH23+CBM50+CBM50
  B7P00_20830 [AWP86430.1]
GH24
  B7P00_16980 [AWP85714.1]
GH31
  B7P00_20240 [AWP86327.1]
GH73
  B7P00_13200 [AWP84996.1]
GH77
  B7P00_11735 [AWP84722.1]
GH102
  B7P00_22535 [AWP86752.1]
GH103
  B7P00_16865 [AWP85692.1]
  B7P00_17480 [AWP85805.1]
GHnc
  B7P00_08985 [AWP84214.1]
  B7P00_21985 [AWP86647.1]
  B7P00_12860 [AWP84928.1]
GT1
  B7P00_02450 [AWP83017.1]
GT2
  B7P00_19580 [AWP86201.1]
  B7P00_08590 [AWP84143.1]
  B7P00_16555 [AWP85630.1]
  B7P00_11410 [AWP84662.1]
  B7P00_20765 [AWP86418.1]
GT4
  B7P00_23495 [AWP86936.1]
  B7P00_00785 [AWP82702.1]
  B7P00_16535 [AWP85626.1]
  B7P00_04345 [AWP83368.1]
  B7P00_04365 [AWP83372.1]
  B7P00_16550 [AWP85629.1]
  B7P00_04360 [AWP83371.1]
  B7P00_01110 [AWP82762.1]
  B7P00_00705 [AWP82687.1]
  B7P00_16565 [AWP85632.1]
  B7P00_01005 [AWP82744.1]
  B7P00_04355 [AWP83370.1]
  B7P00_11430 (TviE) [AWP84666.1]
  B7P00_00460 [AWP82638.1]
  B7P00_00750 [AWP87131.1]
  B7P00_00770 [AWP82699.1]
GT5
  B7P00_11765 [AWP84728.1]
GT9
  B7P00_16520 [AWP85623.1]
  B7P00_00810 [AWP82707.1]
GT19
  B7P00_12950 [AWP84946.1]
GT28
  B7P00_20370 [AWP86352.1]
GT30
  B7P00_00815 [AWP82708.1]
GT51
  B7P00_00380 [AWP82623.1]
  B7P00_10585 [AWP84506.1]
  B7P00_15665 [AWP85464.1]
  B7P00_21415 [AWP86535.1]
GT104
  B7P00_08965 [AWP84210.1]
GT107+GT107
  B7P00_11455 [AWP84671.1]
GT119
  B7P00_20375 [AWP86353.1]
  B7P00_22050 [AWP86660.1]
GT121
  B7P00_18965 [AWP86087.1]
GTnc
  B7P00_00680 [AWP82682.1]
  B7P00_00745 [AWP82695.1]
CE4
  B7P00_03450 [AWP83199.1]
CE4+GH153
  B7P00_08595 [AWP84144.1]
CE11
  B7P00_20340 [AWP86346.1]
CBM48+GH13
  B7P00_11745 [AWP84724.1]
  B7P00_11750 [AWP84725.1]
  B7P00_11740 [AWP84723.1]
CBM50
  B7P00_06440 [AWP83750.1]
  B7P00_10980 [AWP84581.1]
  B7P00_02575 [AWP83038.1]
  B7P00_00115 [AWP82572.1]